A KEGG organism pathway
Organism: Fusobacterium varium (Prokaryotes > Bacteria > Fusobacteriota > Fusobacterium)
Projected from a reference pathway through KEGG orthologs, so not all of it need apply to this organism.

[Interactions and regulation (reference wiring, genes placed by orthology)]
  FV113G1_25990 [acrA] binds FV113G1_15200 [tolC]/FV113G1_00220 [tolC]/FV113G1_26030 [tolC].
  FV113G1_08150 [lpxA] activates KDO2-lipid A.

[Genes]
  FV113G1_33350: N-acetylmuramoyl-L-alanine amidase [K01448; EC 3.5.1.28]
  FV113G1_03530: putative periplasmic serine protease [K04771; EC 3.4.21.107]
  FV113G1_25990: putative efflux transporter [K03585]
  FV113G1_15200: outer membrane channel protein [K12340]
  FV113G1_00220: putative outer membrane efflux protein [K12340]
  FV113G1_26030: putative outer membrane efflux protein [K12340]
  FV113G1_08150: UDP-N-acetylglucosamine acyltransferase [K00677; EC 2.3.1.129]
  FV113G1_20960: hypothetical protein [K14205; EC 2.3.2.3]

This pathway is Cationic antimicrobial peptide (CAMP) resistance - Fusobacterium varium.
KEGG pathway fva01503
Class: Human Diseases > Drug resistance: antimicrobial
